Fructose and mannose metabolism - Sediminispirochaeta smaragdinae
KEGG pathway ssm00051
Organism: Sediminispirochaeta smaragdinae (Prokaryotes > Bacteria > Spirochaetota > Sediminispirochaeta)
Projected from a reference pathway through KEGG orthologs, so not all of it need apply to this organism.
Class: Metabolism > Carbohydrate metabolism

## GDP-Man biosynthesis, Man => GDP-Man (module M01015, complete in this genome)
1. D-Mannose => D-Mannose 6-phosphate. ATP + D-Mannose <=> ADP + D-Mannose 6-phosphate (R01326, EC 2.7.1.1). Catalysed by hexokinase: Spirs_3985.
2. D-Mannose 6-phosphate <=> D-Mannose 1-phosphate (R01818, EC 5.4.2.8). Catalysed by phosphomannomutase: Spirs_1476, Spirs_1788.
3. D-Mannose 1-phosphate => GDP-mannose. GTP + D-Mannose 1-phosphate <=> Diphosphate + GDP-mannose (R00885, EC 2.7.7.13). Catalysed by mannose-1-phosphate guanylyltransferase: Spirs_3733.

## GDP-L-Fuc biosynthesis, GDP-Man => GDP-L-Fuc (module M01016, complete in this genome)
1. GDP-mannose => GDP-4-dehydro-6-deoxy-D-mannose. GDP-mannose <=> GDP-4-dehydro-6-deoxy-D-mannose + H2O (R00888, EC 4.2.1.47). Catalysed by GDPmannose 4,6-dehydratase: Spirs_4269.
2. GDP-4-dehydro-6-deoxy-D-mannose => GDP-L-fucose. GDP-L-fucose + NADP+ <=> GDP-4-dehydro-6-deoxy-D-mannose + NADPH + H+ (R05692, EC 1.1.1.271). Catalysed by GDP-L-fucose synthase: Spirs_4268.

## Further reactions
  D-Fructose 6-phosphate <=> D-Mannose 6-phosphate. D-Mannose 6-phosphate <=> D-Fructose 6-phosphate (R00772, EC 5.3.1.8). Catalysed by mannose-6-phosphate isomerase: Spirs_2253.
  D-Fructose => D-Fructose 6-phosphate. ATP + D-Fructose <=> ADP + D-Fructose 6-phosphate (R00760, EC 2.7.1.1, 2.7.1.4). Catalysed by hexokinase: Spirs_3985; fructokinase: Spirs_1594.
  D-Fructose 6-phosphate => D-Fructose 1,6-bisphosphate. ATP + D-Fructose 6-phosphate <=> ADP + D-Fructose 1,6-bisphosphate (R00756, EC 2.7.1.11). Catalysed by 6-phosphofructokinase 1: Spirs_3247; ATP-dependent phosphofructokinase / diphosphate-dependent phosphofructokinase: Spirs_1892, Spirs_3564.
  D-Fructose 6-phosphate <=> D-Fructose 1,6-bisphosphate. Diphosphate + D-Fructose 6-phosphate <=> Orthophosphate + D-Fructose 1,6-bisphosphate (R00764, EC 2.7.1.90). Catalysed by diphosphate-dependent phosphofructokinase: Spirs_2255; ATP-dependent phosphofructokinase / diphosphate-dependent phosphofructokinase: Spirs_1892, Spirs_3564.
  D-Fructose 1,6-bisphosphate <=> D-Glyceraldehyde 3-phosphate. D-Fructose 1,6-bisphosphate <=> Glycerone phosphate + D-Glyceraldehyde 3-phosphate (R01068, EC 4.1.2.13). Catalysed by fructose-bisphosphate aldolase, class I: Spirs_3511; fructose-bisphosphate aldolase, class II: Spirs_0737, Spirs_0815, Spirs_1382, Spirs_2588, Spirs_3394, Spirs_3450.
  D-Glyceraldehyde 3-phosphate <=> Glycerone phosphate (R01015, EC 5.3.1.1). Catalysed by triosephosphate isomerase (TIM): Spirs_2443.
  D-Fructose 1-phosphate <=> Glycerone phosphate + D-Glyceraldehyde (R02568, EC 4.1.2.13). Catalysed by fructose-bisphosphate aldolase, class I: Spirs_3511; fructose-bisphosphate aldolase, class II: Spirs_0737, Spirs_0815, Spirs_1382, Spirs_2588, Spirs_3394, Spirs_3450.
  D-Fructose => D-Fructose 1-phosphate. Protein N(pi)-phospho-L-histidine + D-Fructose <=> Protein histidine + D-Fructose 1-phosphate (R03232, EC 2.7.1.202). Catalysed by fructose PTS system EIIA component: Spirs_3765.
  L-Rhamnulose => L-Rhamnulose 1-phosphate. ATP + L-Rhamnulose <=> ADP + L-Rhamnulose 1-phosphate (R03014, EC 2.7.1.5). Catalysed by rhamnulokinase: Spirs_0219.
  D-Sorbitol <=> D-Fructose. D-Sorbitol + NAD+ <=> D-Fructose + NADH + H+ (R00875, EC 1.1.1.14). Catalysed by L-iditol 2-dehydrogenase: Spirs_1622, Spirs_2684, Spirs_2686, Spirs_2738, Spirs_3602.
  alpha-D-Glucose <=> D-Fructose (R00878, EC 5.3.1.5). Catalysed by xylose isomerase: Spirs_3786.
  Sorbitol 6-phosphate <=> Sorbose 1-phosphate. Sorbitol 6-phosphate + NADP+ <=> Sorbose 1-phosphate + NADPH + H+ (R03234, EC 1.1.1.-). Catalysed by L-sorbose 1-phosphate reductase: Spirs_3558.
  L-Fuculose 1-phosphate => (S)-Lactaldehyde + Glycerone phosphate. L-Fuculose 1-phosphate <=> Glycerone phosphate + (S)-Lactaldehyde (R02262, EC 4.1.2.17). Catalysed by L-fuculose-phosphate aldolase: Spirs_0224, Spirs_2391.
  D-Allose => D-Allose 6-phosphate. ATP + D-Allose <=> ADP + D-Allose 6-phosphate (R03576, EC 2.7.1.55). Catalysed by allose kinase: Spirs_0817.
  D-Allose 6-phosphate <=> D-Allulose 6-phosphate (R09030, EC 5.3.1.6). Catalysed by ribose 5-phosphate isomerase B: Spirs_2662.
  alpha-L-Fucopyranose <=> beta-L-Fucopyranose (R10764, EC 5.1.3.29). Catalysed by L-fucose mutarotase: Spirs_0801, Spirs_1034.
  Mannitol => D-Mannitol 1-phosphate. Protein N(pi)-phospho-L-histidine + Mannitol <=> Protein histidine + D-Mannitol 1-phosphate (R02704, EC 2.7.1.197). Catalysed by mannitol PTS system EIICBA or EIICB component: Spirs_3560.

## Modules complete in this genome
  GDP-L-Fuc biosynthesis, GDP-Man => GDP-L-Fuc (M01016)
  GDP-Man biosynthesis, Man => GDP-Man (M01015)
  GDP-Man biosynthesis, Fru-6P => GDP-Man (M01000)
